Aromatic amino acid biosynthesis in Dyadobacter fermentans DSM 18053

Genome GCF_000023125.1 (Bacteroidota); 17 of 23 orthologous groups present.

- AroGA, 3-deoxy-D-arabino-heptulosonate 7-phosphate (DAHP) synthase (COG2876; EC 2.5.1.54): DFER_RS21890 (WP_015813839.1, 364 aa)
- AroB, 3-dehydroquinate synthetase (COG0337; EC 4.2.3.4): DFER_RS14250 (WP_015812349.1, 386 aa), DFER_RS18050 (WP_015813089.1, 344 aa)
- AroQ, 3-dehydroquinate dehydratase (COG0757; EC 4.2.1.10): DFER_RS13825 (WP_015812261.1, 138 aa)
- AroE, Shikimate 5-dehydrogenase (COG0169; EC 1.1.1.25): DFER_RS21535 (WP_015813766.1, 257 aa)
- AroK, Shikimate kinase (COG0703; EC 2.7.1.71): DFER_RS01075 (WP_012779839.1, 167 aa)
- AroA, 5-enolpyruvylshikimate-3-phosphate synthase (COG0128; EC 2.5.1.19): DFER_RS24950 (WP_015814450.1, 411 aa)
- AroC, Chorismate synthase (COG0082; EC 4.2.3.5): DFER_RS20220 (WP_015813510.1, 359 aa)
- PheA, Chorismate mutase (COG1605; EC 5.4.99.5): DFER_RS13680 (WP_015812232.1, 357 aa), DFER_RS21890 (WP_015813839.1, 364 aa)
- PheA2, Prephenate dehydratase (COG0077; EC 4.2.1.51): DFER_RS13680 (WP_015812232.1, 357 aa)
- TyrA, Prephenate dehydrogenase (COG0287; EC 1.3.1.12): DFER_RS15540 (WP_015812598.1, 285 aa)
- TrpE, Anthranilate/para-aminobenzoate synthases component I (COG0147): DFER_RS16705 (WP_015812829.1, 334 aa), DFER_RS18835 (WP_015813238.1, 473 aa)
- PabA, Anthranilate/para-aminobenzoate synthase component II (glutamine amidotransferase) (COG0512): DFER_RS18840 (WP_015813239.1, 188 aa)
- TrpD, Anthranilate phosphoribosyltransferase glycosyltransferase domain (COG0547; EC 2.4.2.18): DFER_RS18845 (WP_015813240.1, 329 aa)
- TrpF, Phosphoribosylanthranilate isomerase (COG0135; EC 5.3.1.24): DFER_RS13950 (WP_015812288.1, 207 aa), DFER_RS18855 (WP_015813242.1, 216 aa)
- TrpC, Indole-3-glycerol phosphate synthase (COG0134; EC 4.1.1.48): DFER_RS18850 (WP_015813241.1, 272 aa)
- TrpA, Tryptophan synthase alpha chain (COG0159; EC 4.2.1.20): DFER_RS18875 (WP_015813246.1, 267 aa)
- TrpB, Tryptophan synthase beta chain (COG0133; EC 4.2.1.20): DFER_RS18860 (WP_015813243.1, 399 aa)
Not found in this genome: AroG1 (COG0722), AroG2 (COG3200), AroD (COG0710), AroK2 (COG1685), AroH (COG4401), TrpB2 (COG1350)
